Regulon: Dca23634 targets
Species: Dianthus caryophyllus
Database: PlantRegMap
Method: promoter scan with the factor's binding motif, no further support

Genes with the motif in their promoter (387):
Dca10005, Dca10053, Dca10248, Dca10394, Dca10486, Dca11101, Dca11127, Dca11238, Dca11343, Dca11557, Dca11570, Dca11686, Dca11749, Dca11902, Dca12025, Dca12065, Dca12188, Dca12809, Dca1294, Dca13012, Dca13171, Dca13343, Dca13388, Dca13424, Dca13458,
Dca13499, Dca13753, Dca13781, Dca13914, Dca13976, Dca13997, Dca14186, Dca14276, Dca14364, Dca14381, Dca14687, Dca14755, Dca14889, Dca14918, Dca15087, Dca15264, Dca15398, Dca15419, Dca15587, Dca15631, Dca15812, Dca15900, Dca16194, Dca16414, Dca16508,
Dca16742, Dca16899, Dca17004, Dca17014, Dca1715, Dca17349, Dca17437, Dca17540, Dca17717, Dca18073, Dca18136, Dca18603, Dca18604, Dca18737, Dca18751, Dca18867, Dca1888, Dca18969, Dca18988, Dca19221, Dca19347, Dca1939, Dca19417, Dca19473, Dca19582,
Dca19623, Dca19725, Dca20729, Dca20944, Dca21018, Dca21259, Dca21334, Dca21401, Dca21925, Dca21979, Dca22170, Dca22416, Dca2257, Dca22626, Dca22762, Dca22867, Dca22974, Dca2304, Dca23136, Dca23162, Dca23204, Dca23241, Dca23297, Dca23478, Dca23642,
Dca23987, Dca24345, Dca24754, Dca24768, Dca24881, Dca24956, Dca25062, Dca25231, Dca25325, Dca25485, Dca25543, Dca25662, Dca25730, Dca25782, Dca26214, Dca2636, Dca26386, Dca26441, Dca2654, Dca26662, Dca27065, Dca27066, Dca27147, Dca27282, Dca27397,
Dca2761, Dca27623, Dca27624, Dca27649, Dca27673, Dca27744, Dca27825, Dca27881, Dca28069, Dca28070, Dca28090, Dca28147, Dca2821, Dca28290, Dca28454, Dca28656, Dca29070, Dca29315, Dca29538, Dca29566, Dca29671, Dca29761, Dca2978, Dca29857, Dca29918,
Dca30306, Dca30348, Dca30420, Dca30464, Dca30652, Dca30730, Dca30773, Dca30973, Dca31294, Dca31305, Dca31631, Dca31677, Dca31855, Dca3186, Dca31882, Dca31902, Dca31917, Dca32213, Dca32433, Dca32470, Dca32567, Dca32720, Dca32723, Dca32807, Dca33087,
Dca3315, Dca33439, Dca33440, Dca33768, Dca34192, Dca34244, Dca34287, Dca345, Dca34562, Dca34626, Dca34868, Dca35211, Dca35447, Dca3545, Dca35488, Dca35490, Dca35900, Dca36158, Dca36360, Dca36975, Dca37119, Dca37225, Dca37286, Dca37445, Dca37472,
Dca3748, Dca37565, Dca37806, Dca37824, Dca38552, Dca39081, Dca39273, Dca39282, Dca39292, Dca39302, Dca39384, Dca39473, Dca39518, Dca39771, Dca39966, Dca40103, Dca40128, Dca40227, Dca40528, Dca4099, Dca41128, Dca41650, Dca41686, Dca41908, Dca41945,
Dca42508, Dca42509, Dca42612, Dca42653, Dca42834, Dca43041, Dca43099, Dca43582, Dca4379, Dca43956, Dca43966, Dca44258, Dca44541, Dca44542, Dca44655, Dca44855, Dca44990, Dca45115, Dca45165, Dca45215, Dca45491, Dca45624, Dca45982, Dca46046, Dca46231,
Dca46330, Dca46629, Dca46672, Dca4669, Dca46852, Dca46969, Dca47051, Dca47171, Dca47250, Dca4731, Dca47441, Dca47461, Dca47558, Dca47818, Dca4795, Dca48140, Dca48254, Dca4830, Dca48382, Dca48581, Dca48644, Dca48822, Dca48918, Dca48956, Dca49023,
Dca49085, Dca49544, Dca49680, Dca49719, Dca50066, Dca50083, Dca50125, Dca50249, Dca50839, Dca50893, Dca51110, Dca51139, Dca51486, Dca51882, Dca5218, Dca52496, Dca52497, Dca52518, Dca52805, Dca53157, Dca53230, Dca53243, Dca53415, Dca53416, Dca53698,
Dca53941, Dca5395, Dca54058, Dca54147, Dca54175, Dca54226, Dca54246, Dca54767, Dca5493, Dca55093, Dca55118, Dca55471, Dca55515, Dca55903, Dca56154, Dca56282, Dca56331, Dca56510, Dca56530, Dca56900, Dca56980, Dca56983, Dca57188, Dca57523, Dca57569,
Dca57692, Dca57774, Dca578, Dca5788, Dca58152, Dca58262, Dca58334, Dca58356, Dca58434, Dca58483, Dca58491, Dca58610, Dca58882, Dca58942, Dca59025, Dca5924, Dca59595, Dca59676, Dca60355, Dca60659, Dca6087, Dca60889, Dca61274, Dca61357, Dca61419,
Dca6144, Dca61991, Dca62048, Dca62193, Dca624, Dca62541, Dca6344, Dca6411, Dca6463, Dca6694, Dca6779, Dca6905, Dca6906, Dca7048, Dca7148, Dca7445, Dca7456, Dca7664, Dca8434, Dca8511, Dca8551, Dca8636, Dca8680, Dca8749, Dca8996,
Dca9113, Dca9201, Dca9307, Dca9335, Dca9422, Dca945, Dca9492, Dca9524, Dca9739, Dca9746, Dca9814, Dca9915
